Pathway: Butanoate metabolism - Methanohalophilus mahii
KEGG pathway mmh00650
Organism: Methanohalophilus mahii (Prokaryotes > Archaea > Methanobacteriota > Methanohalophilus)
Genes are placed on KEGG's reference pathway by orthology. The organism may not use every step.
Class: Metabolism > Carbohydrate metabolism

Reactions
- Acetyl-CoA <=> Acetoacetyl-CoA. 2 Acetyl-CoA <=> CoA + Acetoacetyl-CoA (R00238, EC 2.3.1.9). Catalysed by acetyl-CoA C-acetyltransferase: Mmah_0165.
- Acetoacetyl-CoA + Acetyl-CoA => (S)-3-Hydroxy-3-methylglutaryl-CoA. (S)-3-Hydroxy-3-methylglutaryl-CoA + CoA <=> Acetyl-CoA + H2O + Acetoacetyl-CoA (R01978, EC 2.3.3.10). Catalysed by hydroxymethylglutaryl-CoA synthase: Mmah_0164.
- Succinate <=> Fumarate. Quinone + Succinate <=> Hydroquinone + Fumarate (R02164, EC 1.3.5.1). Catalysed by succinate dehydrogenase flavoprotein subunit: Mmah_0725; succinate dehydrogenase iron-sulfur subunit: Mmah_0726.
- (R)-Malate <=> Pyruvate. (R)-Malate + NAD+ <=> Pyruvate + CO2 + NADH + H+ (R00215, EC 1.1.1.83). Catalysed by tartrate dehydrogenase/decarboxylase / D-malate dehydrogenase: Mmah_1956.
- Pyruvate => (S)-2-Acetolactate. (S)-2-Acetolactate + CO2 <=> 2 Pyruvate (R00226, EC 2.2.1.6). Catalysed by acetolactate synthase I/II/III large subunit: Mmah_0838, Mmah_0145; acetolactate synthase I/III small subunit: Mmah_0837.
- (S)-2-Acetolactate => (R)-Acetoin. (S)-2-Acetolactate <=> (R)-Acetoin + CO2 (R02948, EC 4.1.1.5). Catalysed by acetolactate decarboxylase: Mmah_1389.
- Pyruvate => Acetyl-CoA. 2 Reduced ferredoxin + Acetyl-CoA + CO2 + 2 H+ <=> 2 Oxidized ferredoxin + Pyruvate + CoA (R01196, EC 1.2.7.1, 1.2.7.11). Catalysed by pyruvate ferredoxin oxidoreductase alpha subunit: Mmah_0353; pyruvate ferredoxin oxidoreductase beta subunit: Mmah_0354; pyruvate ferredoxin oxidoreductase delta subunit: Mmah_0352; pyruvate ferredoxin oxidoreductase gamma subunit: Mmah_0351; 2-oxoglutarate/2-oxoacid ferredoxin oxidoreductase subunit alpha: Mmah_0543; 2-oxoglutarate/2-oxoacid ferredoxin oxidoreductase subunit beta: Mmah_0544.
